Organism: Dianthus caryophyllus
Source: PlantRegMap
Method: promoter scan with the factor's binding motif, no further support

Genes with the motif in their promoter (819):
Dca3077, Dca12206, Dca56623, Dca54408, Dca53097, Dca11163, Dca32893, Dca59564, Dca25492, Dca3187, Dca37092, Dca11194, Dca50589, Dca36707, Dca52860, Dca36438, Dca16438, Dca36037, Dca41007, Dca35788, Dca31963, Dca24925, Dca20403, Dca30821, Dca8249,
Dca6720, Dca6211, Dca29616, Dca44814, Dca25536, Dca48087, Dca56074, Dca23313, Dca58645, Dca46051, Dca53392, Dca2176, Dca45307, Dca51954, Dca54343, Dca61496, Dca45784, Dca19428, Dca7400, Dca49304, Dca41614, Dca53355, Dca48274, Dca5110, Dca45348,
Dca37494, Dca43656, Dca55639, Dca47218, Dca27602, Dca42510, Dca5673, Dca7597, Dca14135, Dca48297, Dca57104, Dca60313, Dca27059, Dca3084, Dca26436, Dca2436, Dca43892, Dca60365, Dca34051, Dca18273, Dca52010, Dca39889, Dca44015, Dca15002, Dca55551,
Dca50331, Dca32438, Dca23673, Dca25057, Dca237, Dca12606, Dca44507, Dca55, Dca24579, Dca22257, Dca20496, Dca48771, Dca54809, Dca40200, Dca43797, Dca4836, Dca5472, Dca31313, Dca19122, Dca43173, Dca13701, Dca18979, Dca30282, Dca12184, Dca6827,
Dca42684, Dca47841, Dca12004, Dca55132, Dca25801, Dca16797, Dca12943, Dca5238, Dca53053, Dca27478, Dca40413, Dca49381, Dca47168, Dca3772, Dca54424, Dca40523, Dca22053, Dca59062, Dca48140, Dca39267, Dca28904, Dca44954, Dca32425, Dca13333, Dca27219,
Dca50521, Dca30098, Dca62440, Dca2519, Dca17940, Dca27794, Dca55510, Dca53313, Dca58542, Dca5142, Dca46782, Dca19540, Dca24570, Dca49169, Dca29706, Dca58216, Dca26819, Dca8152, Dca24573, Dca7551, Dca45756, Dca62160, Dca46268, Dca3971, Dca38204,
Dca12839, Dca48477, Dca39934, Dca52412, Dca15722, Dca1512, Dca52626, Dca23583, Dca29291, Dca55667, Dca45290, Dca14470, Dca40521, Dca5282, Dca21917, Dca14002, Dca34809, Dca39570, Dca46756, Dca26222, Dca32146, Dca27898, Dca49042, Dca54072, Dca57809,
Dca34523, Dca57617, Dca29583, Dca28703, Dca30626, Dca57552, Dca13694, Dca19322, Dca44811, Dca40977, Dca46714, Dca14608, Dca4312, Dca7994, Dca23574, Dca4353, Dca25519, Dca38495, Dca40816, Dca30333, Dca27582, Dca54344, Dca34828, Dca18237, Dca37759,
Dca29996, Dca54000, Dca55349, Dca11995, Dca2544, Dca5370, Dca53990, Dca2412, Dca58814, Dca48711, Dca60640, Dca25886, Dca11406, Dca44360, Dca20002, Dca40581, Dca14652, Dca47019, Dca39709, Dca40579, Dca12928, Dca37528, Dca8545, Dca57713, Dca16902,
Dca59092, Dca56526, Dca61089, Dca56311, Dca22334, Dca22125, Dca27429, Dca28769, Dca60270, Dca62490, Dca42523, Dca7111, Dca720, Dca46332, Dca52893, Dca28102, Dca34817, Dca58944, Dca9571, Dca20522, Dca51201, Dca58046, Dca4210, Dca14726, Dca3915,
Dca18302, Dca36426, Dca4791, Dca9820, Dca47058, Dca34427, Dca47598, Dca1622, Dca46095, Dca45119, Dca34620, Dca19865, Dca14399, Dca33171, Dca53130, Dca14567, Dca6888, Dca14941, Dca49072, Dca866, Dca4095, Dca48725, Dca22904, Dca12278, Dca35276,
Dca16332, Dca47516, Dca7683, Dca15741, Dca50607, Dca43707, Dca58855, Dca30917, Dca26928, Dca24941, Dca14682, Dca44395, Dca59300, Dca59250, Dca14214, Dca44202, Dca40514, Dca60835, Dca46646, Dca20309, Dca62387, Dca32258, Dca55880, Dca3341, Dca30103,
Dca50533, Dca28888, Dca76, Dca157, Dca55177, Dca40293, Dca33717, Dca17103, Dca9834, Dca46304, Dca11526, Dca50932, Dca50008, Dca7081, Dca5636, Dca34216, Dca48580, Dca23555, Dca17415, Dca44164, Dca20577, Dca2924, Dca34077, Dca19462, Dca20824,
Dca17633, Dca42614, Dca21614, Dca54655, Dca35159, Dca58190, Dca61231, Dca18160, Dca14695, Dca38074, Dca54148, Dca42292, Dca54580, Dca42420, Dca30836, Dca47850, Dca19769, Dca16951, Dca24177, Dca32913, Dca1143, Dca3696, Dca60107, Dca58358, Dca28901,
Dca60069, Dca15075, Dca43532, Dca21744, Dca40176, Dca44213, Dca20656, Dca38735, Dca2705, Dca16301, Dca48942, Dca18804, Dca18957, Dca55077, Dca21048, Dca17363, Dca47556, Dca3041, Dca37139, Dca58646, Dca43755, Dca28337, Dca24610, Dca56116, Dca46243,
Dca43688, Dca8111, Dca30555, Dca51194, Dca40074, Dca10450, Dca23366, Dca20442, Dca31424, Dca18321, Dca44345, Dca24971, Dca19339, Dca52183, Dca9346, Dca12998, Dca40292, Dca23848, Dca34641, Dca528, Dca52797, Dca10901, Dca5175, Dca4927, Dca15141,
Dca54251, Dca2778, Dca62429, Dca9216, Dca5614, Dca20044, Dca23398, Dca20373, Dca22552, Dca22819, Dca32393, Dca29568, Dca12408, Dca55292, Dca40309, Dca1991, Dca60260, Dca41188, Dca55604, Dca1011, Dca11588, Dca1896, Dca8248, Dca41957, Dca12449,
Dca44351, Dca14380, Dca34810, Dca38700, Dca36119, Dca50814, Dca15788, Dca35631, Dca12416, Dca1081, Dca5710, Dca19171, Dca11200, Dca15, Dca26074, Dca30799, Dca10254, Dca59537, Dca60579, Dca18897, Dca12837, Dca52030, Dca40289, Dca26591, Dca25648,
Dca55031, Dca32260, Dca35989, Dca44128, Dca17154, Dca5345, Dca52463, Dca25802, Dca38939, Dca11460, Dca29866, Dca38724, Dca37386, Dca426, Dca48806, Dca41948, Dca57555, Dca1873, Dca56821, Dca23831, Dca5563, Dca57637, Dca23953, Dca10592, Dca49156,
Dca11589, Dca59454, Dca2695, Dca55953, Dca50375, Dca13395, Dca55004, Dca36094, Dca57183, Dca24273, Dca27827, Dca57685, Dca16008, Dca2086, Dca44694, Dca10662, Dca17537, Dca11488, Dca12136, Dca24446, Dca42125, Dca25930, Dca58439, Dca35188, Dca8974,
Dca45722, Dca19361, Dca53268, Dca26404, Dca35158, Dca56344, Dca51041, Dca43214, Dca29447, Dca20356, Dca28091, Dca20023, Dca47784, Dca38698, Dca47158, Dca29816, Dca26304, Dca21070, Dca14332, Dca44736, Dca30915, Dca15476, Dca41503, Dca28728, Dca25736,
Dca14935, Dca58591, Dca62543, Dca14780, Dca49404, Dca46455, Dca21008, Dca35879, Dca42161, Dca20636, Dca43288, Dca62598, Dca26334, Dca18295, Dca15288, Dca14631, Dca56530, Dca37015, Dca5404, Dca10982, Dca49538, Dca49690, Dca11306, Dca44899, Dca47420,
Dca42024, Dca43709, Dca49231, Dca19296, Dca58724, Dca19105, Dca56912, Dca57793, Dca62076, Dca32778, Dca47956, Dca51005, Dca25692, Dca24685, Dca35457, Dca52315, Dca40784, Dca50679, Dca56248, Dca36883, Dca27689, Dca22742, Dca56080, Dca51397, Dca40219,
Dca10330, Dca25816, Dca56247, Dca57943, Dca4354, Dca39059, Dca34875, Dca48839, Dca14296, Dca39708, Dca31329, Dca10255, Dca52502, Dca36198, Dca51179, Dca3107, Dca23636, Dca15665, Dca14402, Dca14323, Dca22923, Dca30740, Dca45902, Dca23015, Dca47419,
Dca55789, Dca2413, Dca43865, Dca15866, Dca48257, Dca17975, Dca51468, Dca15006, Dca50286, Dca40896, Dca19745, Dca35284, Dca47466, Dca19252, Dca35771, Dca56491, Dca31618, Dca29259, Dca30584, Dca58070, Dca56679, Dca29954, Dca48859, Dca56622, Dca15315,
Dca38833, Dca45223, Dca59876, Dca35548, Dca30808, Dca61736, Dca174, Dca16740, Dca56909, Dca26817, Dca17464, Dca42596, Dca32056, Dca29440, Dca20278, Dca39738, Dca44264, Dca33714, Dca5935, Dca20214, Dca49190, Dca52145, Dca62404, Dca26117, Dca6250,
Dca1848, Dca17931, Dca23706, Dca41849, Dca26268, Dca9819, Dca11282, Dca37642, Dca19419, Dca27599, Dca16428, Dca55601, Dca33131, Dca36847, Dca52457, Dca40195, Dca31731, Dca12072, Dca5575, Dca39008, Dca48467, Dca3253, Dca44168, Dca33638, Dca7726,
Dca53021, Dca50933, Dca18024, Dca61866, Dca2914, Dca28131, Dca55279, Dca58196, Dca45714, Dca29617, Dca46767, Dca6028, Dca26144, Dca53029, Dca32505, Dca17666, Dca23868, Dca51216, Dca55629, Dca20474, Dca43799, Dca20280, Dca3462, Dca42422, Dca16251,
Dca43759, Dca45515, Dca61759, Dca59958, Dca9322, Dca26651, Dca7658, Dca13310, Dca20001, Dca34046, Dca58034, Dca46258, Dca18455, Dca33007, Dca48500, Dca5593, Dca16588, Dca52426, Dca17041, Dca22133, Dca32592, Dca40189, Dca51057, Dca59136, Dca57233,
Dca44364, Dca43826, Dca40280, Dca12731, Dca18879, Dca37500, Dca3627, Dca13170, Dca52260, Dca34197, Dca51659, Dca51674, Dca42026, Dca17008, Dca33668, Dca48690, Dca19314, Dca44513, Dca10128, Dca56084, Dca45388, Dca62012, Dca61757, Dca21833, Dca1856,
Dca19809, Dca32545, Dca14534, Dca22140, Dca16977, Dca51692, Dca11702, Dca23937, Dca42165, Dca37588, Dca61171, Dca34477, Dca34511, Dca2174, Dca4576, Dca15020, Dca40806, Dca38983, Dca48546, Dca59389, Dca29939, Dca43518, Dca55339, Dca12268, Dca19555,
Dca59018, Dca50908, Dca22408, Dca26513, Dca5198, Dca32409, Dca6378, Dca22, Dca7814, Dca30566, Dca50514, Dca56081, Dca3435, Dca30868, Dca38282, Dca43189, Dca28578, Dca552, Dca27204, Dca7369, Dca11933, Dca52015, Dca62367, Dca51140, Dca5944,
Dca59327, Dca51505, Dca6679, Dca20291, Dca52980, Dca17871, Dca865, Dca5243, Dca59074, Dca10807, Dca54017, Dca32830, Dca47378, Dca39386, Dca57575, Dca29066, Dca10487, Dca59964, Dca41655

Regulon: Dca37592 targets
